Organism: Frisingicoccus caecimuris. Proteins placed by automatic annotation (unreviewed entries).

Other members. Genes: efp (EV212_101402, A0A4R2LDR2)

Pathway: polypeptide chain elongation (protein biosynthesis) in Frisingicoccus caecimuris.
